Gluconeogenesis in Candidatus Chazhemtobacterium aquaticus

Genome GCF_009936135.1 (Other_Bacteria); 1 of 6 orthologous groups present.

- PpsA, Phosphoenolpyruvate synthase/pyruvate phosphate dikinase (COG0574; EC 2.7.9.1;EC 2.7.9.2): MICH65_RS03250 (WP_161931981.1, 756 aa)
Not found in this genome: PckA (COG1866), PckG (COG1274), Fbp (COG0158), FbpC (COG3855), SuhB (COG0483)
